Organism: Cruoricaptor ignavus M1214, genome GCF_014961145.1 (Bacteroidota); 7 of 9 orthologous groups of one pathway present.

- SecA, Preprotein translocase subunit SecA (COG0653): IMZ16_RS06360 (WP_193439338.1, 1023 aa)
- SecE, Preprotein translocase subunit SecE (COG0690): IMZ16_RS04665 (WP_193440688.1, 67 aa)
- SecG, Protein translocase subunit SecG (COG1314): IMZ16_RS03745 (WP_073177181.1, 112 aa)
- SecY, Preprotein translocase subunit SecY (COG0201): IMZ16_RS05205 (WP_073177597.1, 459 aa)
- Srp, Signal recognition particle GTPase Srp/Ffh (COG0541): IMZ16_RS02130 (WP_193440295.1, 457 aa)
- FtsY, Signal recognition particle GTPase FtsY (COG0552): IMZ16_RS04490 (WP_073177384.1, 323 aa)
- YidC, Membrane protein insertase Oxa1/YidC/SpoIIIJ (COG0706): IMZ16_RS03380 (WP_193440492.1, 603 aa)
Not found in this genome: SecB (COG1952), Oxa1 (COG1422)

Pathway or system: Sec pathway.
